Pathway: Cyanoamino acid metabolism - Bacteroides cellulosilyticus
KEGG pathway bcel00460
Organism: Bacteroides cellulosilyticus (Prokaryotes > Bacteria > Bacteroidota > Bacteroides)
Genes are placed on KEGG's reference pathway by orthology. The organism may not use every step.
Class: Metabolism > Metabolism of other amino acids

Reactions:
L-Aspartate => L-Asparagine. ATP + L-Aspartate + Ammonia <=> AMP + Diphosphate + L-Asparagine (R00483, EC 6.3.1.1). Catalysed by aspartate--ammonia ligase: asnA (BcellWH2_01600).
L-Asparagine => L-Aspartate. L-Asparagine + H2O <=> L-Aspartate + Ammonia (R00485, EC 3.5.1.1). Catalysed by L-asparaginase: ansA_1 (BcellWH2_03607), ansA_2 (BcellWH2_05243).
Dhurrin => (S)-4-Hydroxymandelonitrile. Dhurrin + H2O <=> (S)-4-Hydroxymandelonitrile + beta-D-Glucose (R10035, EC 3.2.1.21). Catalysed by beta-glucosidase: bglX_1 (BcellWH2_01579), bglX_2 (BcellWH2_01926), bglX_3 (BcellWH2_01927), bglX_4 (BcellWH2_02034), xyl3A_1 (BcellWH2_02159), bglX_5 (BcellWH2_02271), bglX_6 (BcellWH2_02291), xyl3A_2 (BcellWH2_02312), bglX_7 (BcellWH2_02424), bglB_1 (BcellWH2_02557), bglX_8 (BcellWH2_02757), xyl3A_3 (BcellWH2_02908), bglX_9 (BcellWH2_02999), bglX_10 (BcellWH2_03000), bglX_11 (BcellWH2_03004), xyl3A_4 (BcellWH2_03026), bglX_12 (BcellWH2_03042), bglX_13 (BcellWH2_03234), bglB_2 (BcellWH2_03260), bglB_3 (BcellWH2_03315), bglB_4 (BcellWH2_03348), xyl3A_5 (BcellWH2_03517), bglX_14 (BcellWH2_03595), xyl3A_6 (BcellWH2_03637), bglX_15 (BcellWH2_03644), xyl3A_7 (BcellWH2_04094), bglX_16 (BcellWH2_04212), bglX_17 (BcellWH2_04356), bglX_18 (BcellWH2_04481).
Glycine <=> L-Serine. 5,10-Methylenetetrahydrofolate + Glycine + H2O <=> Tetrahydrofolate + L-Serine (R00945, EC 2.1.2.1). Catalysed by glycine hydroxymethyltransferase: glyA (BcellWH2_00060).
Prunasin => Mandelonitrile. Prunasin + H2O <=> Mandelonitrile + D-Glucose (R02558, EC 3.2.1.21). Catalysed by beta-glucosidase: bglX_1, bglX_2, bglX_3, bglX_4, xyl3A_1, bglX_5, bglX_6, xyl3A_2, bglX_7, bglB_1, bglX_8, xyl3A_3, bglX_9, bglX_10, bglX_11, xyl3A_4, bglX_12, bglX_13, bglB_2, bglB_3, bglB_4, xyl3A_5, bglX_14, xyl3A_6, bglX_15, xyl3A_7, bglX_16, bglX_17, bglX_18.
Amygdalin => Prunasin. Prunasin + D-Glucose <=> Amygdalin + H2O (R02985, EC 3.2.1.21). Catalysed by beta-glucosidase: bglX_1, bglX_2, bglX_3, bglX_4, xyl3A_1, bglX_5, bglX_6, xyl3A_2, bglX_7, bglB_1, bglX_8, xyl3A_3, bglX_9, bglX_10, bglX_11, xyl3A_4, bglX_12, bglX_13, bglB_2, bglB_3, bglB_4, xyl3A_5, bglX_14, xyl3A_6, bglX_15, xyl3A_7, bglX_16, bglX_17, bglX_18.
Lotaustralin => (2R)-2-Hydroxy-2-methylbutanenitrile. Lotaustralin + H2O <=> (2R)-2-Hydroxy-2-methylbutanenitrile + beta-D-Glucose (R10039, EC 3.2.1.21). Catalysed by beta-glucosidase: bglX_1, bglX_2, bglX_3, bglX_4, xyl3A_1, bglX_5, bglX_6, xyl3A_2, bglX_7, bglB_1, bglX_8, xyl3A_3, bglX_9, bglX_10, bglX_11, xyl3A_4, bglX_12, bglX_13, bglB_2, bglB_3, bglB_4, xyl3A_5, bglX_14, xyl3A_6, bglX_15, xyl3A_7, bglX_16, bglX_17, bglX_18.
Linamarin => Acetone cyanohydrin. Linamarin + H2O <=> Acetone cyanohydrin + beta-D-Glucose (R10040, EC 3.2.1.21). Catalysed by beta-glucosidase: bglX_1, bglX_2, bglX_3, bglX_4, xyl3A_1, bglX_5, bglX_6, xyl3A_2, bglX_7, bglB_1, bglX_8, xyl3A_3, bglX_9, bglX_10, bglX_11, xyl3A_4, bglX_12, bglX_13, bglB_2, bglB_3, bglB_4, xyl3A_5, bglX_14, xyl3A_6, bglX_15, xyl3A_7, bglX_16, bglX_17, bglX_18.
